Arginine and proline metabolism in Nakamurella panacisegetis P4 7 KCTC 19426 CECT 7604
Subsystem of EMBL GEMs Nakamurella panacisegetis P4 7 KCTC 19426 CECT 7604, a genome-scale metabolic model of Nakamurella panacisegetis P4 7 KCTC 19426 CECT 7604. It holds 26 reactions and 27 genes.
The model file names no subsystems; reactions are grouped by the subsystem or pathway that their identifiers have in BiGG, VMH, KEGG or MetaCyc, so a group may be only a fragment of its pathway.

- N2-Acetyl-L-ornithine + H2O -> Acetate + Ornithine in the cytosol. Acetylornithine deacetylase (EC 3.5.1.16), encoded by WP_090479134.1.
- Carbamoyl phosphate + Ornithine <-> L-Citrulline + H+ + Phosphate in the cytosol. Ornithine carbamoyltransferase (EC 2.1.3.3), encoded by WP_090476880.1.
- L-Aspartate + ATP + L-Citrulline -> AMP + N(omega)-(L-Arginino)succinate + H+ + Diphosphate in the cytosol. Argininosuccinate synthase (EC 6.3.4.5), encoded by WP_090475148.1.
- N(omega)-(L-Arginino)succinate <-> L-Arginine + Fumarate in the cytosol. Argininosuccinate lyase (EC 4.3.2.1), encoded by WP_090475148.1 or WP_090476884.1.
- Ornithine -> Ammonium + L-Proline in the cytosol. Ornithine cyclodeaminase (EC 4.3.1.12), encoded by WP_090479316.1.
- FAD + L-Proline -> 1-Pyrroline-5-carboxylate + FADH2 + H+ in the cytosol. Proline dehydrogenase (EC 1.5.99.8), encoded by WP_090479309.1 or WP_090481479.1.
- 1-Pyrroline-5-carboxylate + 2 H2O + NAD+ -> L-Glutamate + H+ + NADH in the cytosol. 1-pyrroline-5-carboxylate dehydrogenase (EC 1.5.1.12), encoded by WP_090475110.1 or WP_090479309.1.
- Acetyl-CoA + L-Glutamate -> N-Acetyl-L-glutamate + CoA + H+ in the cytosol. N-acetylglutamate synthase (EC 2.3.1.1), encoded by WP_090476876.1 or WP_090479032.1.
- N-Acetyl-L-glutamate + ATP -> N-Acetyl-L-glutamyl 5-phosphate + ADP in the cytosol. Acetylglutamate kinase (EC 2.7.2.8), encoded by WP_090482240.1.
- N-Acetyl-L-glutamate 5-semialdehyde + NADP+ + Phosphate <-> N-Acetyl-L-glutamyl 5-phosphate + H+ + NADPH in the cytosol. N-acetyl-g-glutamyl-phosphate reductase (EC 1.2.1.38), encoded by WP_090476874.1.
- N2-Acetyl-L-ornithine + 2-Oxoglutarate <-> N-Acetyl-L-glutamate 5-semialdehyde + L-Glutamate in the cytosol. Acetylornithine transaminase (EC 2.6.1.11), encoded by WP_090476878.1.
- N-Acetyl-L-glutamate 5-semialdehyde + H2O -> Acetate + L-Glutamate 5-semialdehyde in the cytosol. N-acetylornithine deacetylase, encoded by WP_090479134.1.
- L-Glutamate 5-semialdehyde -> 1-Pyrroline-5-carboxylate + H+ + H2O in the cytosol. L-glutamate 5-semialdehyde dehydratase (spontaneous), spontaneous (no gene).
- 1-Pyrroline-5-carboxylate + 2 H+ + NADPH -> NADP+ + L-Proline in the cytosol. Pyrroline-5-carboxylate reductase (EC 1.5.1.2), encoded by WP_090476203.1.
- 1-Pyrroline-5-carboxylate + 2 H+ + NADH -> NAD+ + L-Proline in the cytosol. Pyrroline-5-carboxylate reductase(nadh) (EC 1.5.99.8), encoded by WP_090476203.1.
- ATP + L-Glutamate -> ADP + L-Glutamate 5-phosphate in the cytosol. Glutamate 5-kinase (EC 2.7.2.11), encoded by WP_090474161.1.
- L-Glutamate 5-phosphate + H+ + NADPH -> L-Glutamate 5-semialdehyde + NADP+ + Phosphate in the cytosol. Glutamate-5-semialdehyde dehydrogenase (EC 1.2.1.41), encoded by WP_090474160.1.
- L-Glutamate 5-phosphate + H+ + NADH -> L-Glutamate 5-semialdehyde + NAD+ + Phosphate in the cytosol. Glutamate 5 semialdehyde dehydrogenase (EC 1.2.1.41), encoded by WP_090474160.1.
- 2-Oxoglutarate + Ornithine -> L-Glutamate + L-Glutamate 5-semialdehyde in the cytosol. Ornithine transaminase (EC 2.6.1.13), encoded by WP_090477318.1.
- H2O + L-Prolinylglycine -> Glycine + L-Proline in the cytosol. Aminopeptidase (pro-gly), encoded by WP_090479364.1 or WP_090480587.1.
- 2 ATP + L-Glutamine + H2O + Bicarbonate -> 2 ADP + Carbamoyl phosphate + L-Glutamate + 2 H+ + Phosphate in the cytosol. Carbamoyl-phosphate synthase (glutamine-hydrolysing) (EC 6.3.5.5), encoded by WP_090474310.1 or WP_090474312.1.
- 2-Oxoglutarate + Putrescine -> 4-Aminobutanal + L-Glutamate in the cytosol. Putrescine Transaminase (EC 2.6.1.82), no gene assigned.
- 4-Aminobutanal + H2O + NAD+ -> 4-Aminobutanoate + 2 H+ + NADH in the cytosol. Aminobutyraldehyde dehydrogenase (EC 1.2.1.3), encoded by WP_090476575.1 or WP_090476617.1.
- 4-Aminobutanoate + 2-Oxoglutarate -> L-Glutamate + Succinic semialdehyde in the cytosol. 4-aminobutyrate transaminase (EC 2.6.1.19), encoded by WP_090475718.1 or WP_090476573.1 or WP_090480280.1.
- H2O + NAD+ + Succinic semialdehyde -> 2 H+ + NADH + Succinate in the cytosol. Succinate-semialdehyde dehydrogenase (NAD) (EC 1.2.1.24), encoded by WP_090474737.1.
- H2O + NADP+ + Succinic semialdehyde -> 2 H+ + NADPH + Succinate in the cytosol. Succinate-semialdehyde dehydrogenase (NADP) (EC 1.2.1.79), encoded by WP_090474737.1.